Glycerophospholipid metabolism - Streptomyces lincolnensis
KEGG pathway sls00564
Organism: Streptomyces lincolnensis (Prokaryotes > Bacteria > Actinomycetota > Streptomyces)
The steps and any description are KEGG's general ones. This genome's genes are matched to them by orthology.
Class: Metabolism > Lipid metabolism

## Phosphatidylethanolamine (PE) biosynthesis, PA => PS => PE (module M00093, complete in this genome)
Step 1: Phosphatidate => CDP-diacylglycerol. CTP + Phosphatidate <=> Diphosphate + CDP-diacylglycerol (R01799, EC 2.7.7.41). Catalysed by phosphatidate cytidylyltransferase: SLINC_6057.
Step 2: CDP-diacylglycerol => Phosphatidylserine. CDP-diacylglycerol + L-Serine <=> CMP + Phosphatidylserine (R01800, EC 2.7.8.8). Catalysed by CDP-diacylglycerol---serine O-phosphatidyltransferase: SLINC_6866.
Step 3: Phosphatidylserine => Phosphatidylethanolamine. Phosphatidylserine <=> Phosphatidylethanolamine + CO2 (R02055, EC 4.1.1.65). Catalysed by phosphatidylserine decarboxylase: SLINC_6867.

## Further reactions
* Phosphatidylcholine => Choline phosphate + 1,2-Diacyl-sn-glycerol. Phosphatidylcholine + H2O <=> 1,2-Diacyl-sn-glycerol + Choline phosphate (R01312, EC 3.1.4.3). Catalysed by phospholipase C: SLINC_7121, SLINC_7878.
* sn-Glycero-3-phosphocholine => sn-Glycerol 3-phosphate + Choline. sn-Glycero-3-phosphocholine + H2O <=> Choline + sn-Glycerol 3-phosphate (R01030, EC 3.1.4.46). Catalysed by glycerophosphoryl diester phosphodiesterase: SLINC_1167, SLINC_1610, SLINC_1753, SLINC_2271, SLINC_2603, SLINC_4179, SLINC_6083, SLINC_6952.
* sn-Glycerol 3-phosphate <=> Glycerone phosphate. sn-Glycerol 3-phosphate + NAD+ <=> Glycerone phosphate + NADH + H+ (R00842, EC 1.1.1.94). Catalysed by glycerol-3-phosphate dehydrogenase (NAD(P)+): SLINC_6000.
* 1-Acyl-sn-glycerol 3-phosphate => Phosphatidate. Phosphatidate + CoA <=> 1-Acyl-sn-glycerol 3-phosphate + Acyl-CoA (R02241, EC 2.3.1.51). Catalysed by 1-acyl-sn-glycerol-3-phosphate acyltransferase: SLINC_1388, SLINC_1754, SLINC_2016, SLINC_2453.
* Glycerone phosphate => sn-Glycerol 1-phosphate. sn-Glycerol 1-phosphate + NAD+ <=> Glycerone phosphate + NADH + H+ (R05679, EC 1.1.1.261). Catalysed by glycerol-1-phosphate dehydrogenase [NAD(P)+]: SLINC_7191.
* Glycerone phosphate => sn-Glycerol 1-phosphate. sn-Glycerol 1-phosphate + NADP+ <=> Glycerone phosphate + NADPH + H+ (R05680, EC 1.1.1.261). Catalysed by glycerol-1-phosphate dehydrogenase [NAD(P)+]: SLINC_7191.
* sn-Glycerol 3-phosphate <=> Glycerone phosphate. sn-Glycerol 3-phosphate + NADP+ <=> Glycerone phosphate + NADPH + H+ (R00844, EC 1.1.1.94). Catalysed by glycerol-3-phosphate dehydrogenase (NAD(P)+): SLINC_6000.
* sn-Glycerol 3-phosphate <=> Glycerone phosphate. sn-Glycerol 3-phosphate + FAD <=> Glycerone phosphate + FADH2 (R00848, EC 1.1.5.3). Catalysed by glycerol-3-phosphate dehydrogenase: SLINC_1877, SLINC_5139, SLINC_7324, SLINC_8006.
* Phosphatidylethanolamine => Ethanolamine phosphate + 1,2-Diacyl-sn-glycerol. Phosphatidylethanolamine + H2O <=> 1,2-Diacyl-sn-glycerol + Ethanolamine phosphate (R02052, EC 3.1.4.3). Catalysed by phospholipase C: SLINC_7121, SLINC_7878.
* Ethanolamine <=> Acetaldehyde. Ethanolamine <=> Acetaldehyde + Ammonia (R00749, EC 4.3.1.7). Catalysed by ethanolamine ammonia-lyase large subunit: SLINC_4617; ethanolamine ammonia-lyase small subunit: SLINC_4618.
* sn-Glycero-3-phosphoethanolamine => Ethanolamine + sn-Glycerol 3-phosphate. sn-Glycero-3-phosphoethanolamine + H2O <=> Ethanolamine + sn-Glycerol 3-phosphate (R01470, EC 3.1.4.46). Catalysed by glycerophosphoryl diester phosphodiesterase: SLINC_1167, SLINC_1610, SLINC_1753, SLINC_2271, SLINC_2603, SLINC_4179, SLINC_6083, SLINC_6952.
* CDP-diacylglycerol => Phosphatidylglycerophosphate. CDP-diacylglycerol + sn-Glycerol 3-phosphate <=> CMP + Phosphatidylglycerophosphate (R01801, EC 2.7.8.5). Catalysed by CDP-diacylglycerol---glycerol-3-phosphate 3-phosphatidyltransferase: SLINC_6165.
* Phosphatidylglycerol => 1,2-Diacyl-sn-glycerol + 1,2-Diacyl-sn-glycerol. Phosphatidylglycerol + H2O <=> 1,2-Diacyl-sn-glycerol + sn-Glycerol 3-phosphate (R02027, EC 3.1.4.3). Catalysed by phospholipase C: SLINC_7121, SLINC_7878.
* CDP-diacylglycerol + Phosphatidylglycerol => Cardiolipin. Phosphatidylglycerol + CDP-diacylglycerol <=> Cardiolipin + CMP (R02030, EC 2.7.8.41). Catalysed by cardiolipin synthase (CMP-forming): SLINC_1570.

## Modules complete in this genome
* Phosphatidylethanolamine (PE) biosynthesis, PA => PS => PE (M00093)
